Organism: Geodermatophilus sabuli. Proteins placed by automatic annotation (unreviewed entries).

Sub-pathway: FMN from riboflavin (ATP route)
Step 1 of 1: riboflavin kinase (EC 2.7.1.26); FAD synthase (EC 2.7.7.2). Genes: SAMN06893097_113127 (A0A285EIW7), GCU56_06805 (A0A7K3VYW7)
  riboflavin + ATP = FMN + ADP + H(+) [RHEA:14357]
  FMN + ATP + H(+) = FAD + diphosphate [RHEA:17237]

Pathway: FMN biosynthesis (cofactor biosynthesis) in Geodermatophilus sabuli.
